CDP-diacylglycerol biosynthesis in Seleniivibrio woodruffii

Class: Phospholipid metabolism. Proteins placed by automatic annotation (unreviewed entries).

Sub-pathway: CDP-diacylglycerol from sn-glycerol 3-phosphate
Step 3 of 3: phosphatidate cytidylyltransferase (EC 2.7.7.41). Genes: C8D98_0937 (A0A4V2PSF6)
  a 1,2-diacyl-sn-glycero-3-phosphate + CTP + H(+) = a CDP-1,2-diacyl-sn-glycerol + diphosphate [RHEA:16229]
